Organism: Rhinocladiella mackenziei CBS 650.93. Proteins placed by automatic annotation (unreviewed entries).

Sub-pathway: UMP from uridine
Step 1 of 1: uridine/cytidine kinase (EC 2.7.1.48). Genes: Z518_05143 (A0A0D2IM91)
  cytidine + ATP = CMP + ADP + H(+) [RHEA:24674]
  uridine + ATP = UMP + ADP + H(+) [RHEA:16825]

Pathway: UMP biosynthesis via salvage pathway (pyrimidine metabolism) in Rhinocladiella mackenziei CBS 650.93.
